One subsystem of EMBL GEMs Saccharomonospora xinjiangensis XJ 54, a genome-scale metabolic model of Saccharomonospora xinjiangensis XJ 54: 5 reactions and 2 genes.
The model file names no subsystems; reactions are grouped by the subsystem or pathway that their identifiers have in BiGG, VMH, KEGG or MetaCyc, so a group may be only a fragment of its pathway.

reaction | equation | compartment | EC | gene rule | PMID
MSHAMID | H2O + Bimane conjugated mycothiol (mtb) -> 1D-myo-inositol 2-deoxy-D-glucopyranoside + Acetyl-cystine-bimane | cytosol | - | WP_006239323.1 | -
Mycothiol synthase | Acetyl-CoA + Cys-1D-myo-inositol 2-deoxy-D-glucopyranoside -> CoA + Mycothiol (reduced) | cytosol | - | WP_006238671.1 | -
PAPSSH | H2O + 3'-Phosphoadenylyl sulfate -> 2 H+ + Adenosine 3',5'-bisphosphate + Sulfate | cytosol | 3.6.2.2 | - | -
Thiosulfate Reductase | 2 Reduced glutathione + Thiosulfate <-> Oxidized glutathione + Hydrogen sulfide + Sulfite | cytosol | 2.8.1.3 | - | -
Sulfite reductase (NADPH2) | 5 H+ + 3 NADPH + Sulfite -> 3 H2O + Hydrogen sulfide + 3 NADP+ | cytosol | 1.8.1.2 | - | -

Genes: WP_006239323.1, WP_006238671.1

Subsystem: Sulfur metabolism